A KEGG organism pathway
Organism: Leptothrix cholodnii (Prokaryotes > Bacteria > Betaproteobacteria > Leptothrix)
Projected from a reference pathway through KEGG orthologs, so not all of it need apply to this organism.

Reaction sequence 1
Step 1: D-Fructose 6-phosphate => D-Glucosamine 6-phosphate. L-Glutamine + D-Fructose 6-phosphate <=> L-Glutamate + D-Glucosamine 6-phosphate (R00768, EC 2.6.1.16). Catalysed by glutamine---fructose-6-phosphate transaminase (isomerizing): Lcho_0095.
Step 2: D-Glucosamine 6-phosphate <=> alpha-D-Glucosamine 1-phosphate. alpha-D-Glucosamine 1-phosphate <=> D-Glucosamine 6-phosphate (R02060, EC 5.4.2.10). Catalysed by phosphoglucosamine mutase: Lcho_2815.
Step 3: alpha-D-Glucosamine 1-phosphate => N-Acetyl-alpha-D-glucosamine 1-phosphate. Acetyl-CoA + alpha-D-Glucosamine 1-phosphate <=> CoA + N-Acetyl-alpha-D-glucosamine 1-phosphate (R05332, EC 2.3.1.157). Catalysed by bifunctional UDP-N-acetylglucosamine pyrophosphorylase / glucosamine-1-phosphate N-acetyltransferase: Lcho_0098.
Step 4: N-Acetyl-alpha-D-glucosamine 1-phosphate => UDP-N-acetyl-alpha-D-glucosamine. UTP + N-Acetyl-alpha-D-glucosamine 1-phosphate <=> Diphosphate + UDP-N-acetyl-alpha-D-glucosamine (R00416, EC 2.7.7.23). Catalysed by bifunctional UDP-N-acetylglucosamine pyrophosphorylase / glucosamine-1-phosphate N-acetyltransferase: Lcho_0098.
Step 5: UDP-N-acetyl-alpha-D-glucosamine => UDP-N-acetyl-3-(1-carboxyvinyl)-D-glucosamine. Phosphoenolpyruvate + UDP-N-acetyl-alpha-D-glucosamine <=> UDP-N-acetyl-3-(1-carboxyvinyl)-D-glucosamine + Orthophosphate (R00660, EC 2.5.1.7). Catalysed by UDP-N-acetylglucosamine 1-carboxyvinyltransferase: Lcho_1585.
Step 6: UDP-N-acetyl-3-(1-carboxyvinyl)-D-glucosamine => UDP-N-acetylmuramate. UDP-N-acetylmuramate + NAD+ <=> UDP-N-acetyl-3-(1-carboxyvinyl)-D-glucosamine + NADH + H+ (R03191, EC 1.3.1.98). Catalysed by UDP-N-acetylmuramate dehydrogenase: Lcho_1243. Alternatively: UDP-N-acetylmuramate + NADP+ <=> UDP-N-acetyl-3-(1-carboxyvinyl)-D-glucosamine + NADPH + H+ (R03192, EC 1.3.1.98). Catalysed by UDP-N-acetylmuramate dehydrogenase: Lcho_1243.

Reaction sequence 2
Step 1: 1,6-Anhydro-N-acetyl-beta-muramate => N-Acetylmuramic acid 6-phosphate. ATP + 1,6-Anhydro-N-acetyl-beta-muramate + H2O <=> ADP + N-Acetylmuramic acid 6-phosphate (R12755, EC 2.7.1.170). Catalysed by anhydro-N-acetylmuramic acid kinase: Lcho_3447.
Step 2: N-Acetylmuramic acid 6-phosphate => N-Acetylmuramate. N-Acetylmuramic acid 6-phosphate + H2O <=> N-Acetylmuramate + Orthophosphate (R11785, EC 3.1.3.105). Catalysed by N-acetyl-D-muramate 6-phosphate phosphatase: Lcho_0956.
Step 3: N-Acetylmuramate => N-Acetylmuramic acid alpha-1-phosphate. N-Acetylmuramate + ATP <=> N-Acetylmuramic acid alpha-1-phosphate + ADP (R11024, EC 2.7.1.221). Catalysed by N-acetylmuramate 1-kinase: Lcho_3910.
Step 4: N-Acetylmuramic acid alpha-1-phosphate => UDP-N-acetylmuramate. N-Acetylmuramic acid alpha-1-phosphate + UTP <=> UDP-N-acetylmuramate + Diphosphate (R11025, EC 2.7.7.99). Catalysed by N-acetyl-alpha-D-muramate 1-phosphate uridylyltransferase: Lcho_0218.

Reaction sequence 3
Step 1: alpha-D-Glucose => alpha-D-Glucose 6-phosphate. ATP + alpha-D-Glucose <=> ADP + alpha-D-Glucose 6-phosphate (R01786, EC 2.7.1.2). Catalysed by glucokinase: Lcho_1691, Lcho_3330.
Step 2: alpha-D-Glucose 6-phosphate <=> D-Glucose 1-phosphate. D-Glucose 1-phosphate <=> alpha-D-Glucose 6-phosphate (R00959, EC 5.4.2.2). Catalysed by phosphoglucomutase: Lcho_1888.
Step 3: D-Glucose 1-phosphate <=> UDP-glucose. UTP + D-Glucose 1-phosphate <=> Diphosphate + UDP-glucose (R00289, EC 2.7.7.9). Catalysed by UTP--glucose-1-phosphate uridylyltransferase: Lcho_3626.

Reaction sequence 4
Step 1: D-Fructose 6-phosphate <=> D-Mannose 6-phosphate. D-Mannose 6-phosphate <=> D-Fructose 6-phosphate (R00772, EC 5.3.1.8). Catalysed by mannose-1-phosphate guanylyltransferase / mannose-6-phosphate isomerase: Lcho_0623, Lcho_2348.
Step 2: D-Mannose 6-phosphate <=> D-Mannose 1-phosphate (R01818, EC 5.4.2.8). Catalysed by phosphomannomutase: Lcho_2443.
Step 3: D-Mannose 1-phosphate <=> GDP-mannose. GTP + D-Mannose 1-phosphate <=> Diphosphate + GDP-mannose (R00885, EC 2.7.7.13). Catalysed by mannose-1-phosphate guanylyltransferase / mannose-6-phosphate isomerase: Lcho_0623, Lcho_2348.

Reaction sequence 5
Step 1: alpha-D-Galactose => alpha-D-Galactose 1-phosphate. ATP + alpha-D-Galactose <=> ADP + alpha-D-Galactose 1-phosphate (R01092, EC 2.7.1.6). Catalysed by galactokinase: Lcho_3249.
Step 2: alpha-D-Galactose 1-phosphate <=> UDP-alpha-D-galactose. UDP-glucose + alpha-D-Galactose 1-phosphate <=> D-Glucose 1-phosphate + UDP-alpha-D-galactose (R00955, EC 2.7.7.12). Catalysed by UDPglucose--hexose-1-phosphate uridylyltransferase: Lcho_3248.

Reaction sequence 6
Step 1: UDP-glucose => UDP-glucuronate. UDP-glucose + H2O + 2 NAD+ <=> UDP-glucuronate + 2 NADH + 2 H+ (R00286, EC 1.1.1.22). Catalysed by UDPglucose 6-dehydrogenase: Lcho_2323.
Step 2: UDP-glucuronate <=> UDP-D-galacturonate (R01385, EC 5.1.3.6). Catalysed by UDP-glucuronate 4-epimerase: Lcho_2294, Lcho_3079.

Further reactions
UDP-glucose <=> UDP-alpha-D-galactose (R00291, EC 5.1.3.2). Catalysed by UDP-glucose 4-epimerase: Lcho_3247, Lcho_4008.
UDP-N-acetyl-alpha-D-glucosamine <=> UDP-N-acetyl-D-galactosamine (R00418, EC 5.1.3.7). Catalysed by UDP-N-acetylglucosamine/UDP-N-acetyl-alpha-D-glucosaminouronate 4-epimerase: Lcho_3068.
UDP-N-acetyl-alpha-D-glucosamine <=> UDP-N-acetyl-D-mannosamine (R00420, EC 5.1.3.14). Catalysed by UDP-N-acetylglucosamine 2-epimerase (non-hydrolysing): Lcho_0642, Lcho_1385.
N-Acetyl-D-glucosamine 6-phosphate => D-Glucosamine 6-phosphate. N-Acetyl-D-glucosamine 6-phosphate + H2O <=> D-Glucosamine 6-phosphate + Acetate (R02059, EC 3.5.1.25). Catalysed by N-acetylglucosamine-6-phosphate deacetylase: Lcho_4218.
N-Acetyl-D-glucosamine => N-Acetyl-alpha-D-glucosamine 1-phosphate. N-Acetyl-D-glucosamine + ATP <=> N-Acetyl-alpha-D-glucosamine 1-phosphate + ADP (R08968, EC 2.7.1.162, 2.7.1.-). Catalysed by N-acetylmuramate 1-kinase: Lcho_3910.
D-Glucosamine => D-Glucosamine 6-phosphate. ATP + D-Glucosamine <=> ADP + D-Glucosamine 6-phosphate (R01961, EC 2.7.1.8). Catalysed by glucosamine kinase: Lcho_4217.
Chitobiose => N-Acetyl-D-glucosamine. Chitobiose + H2O <=> 2 N-Acetyl-D-glucosamine (R00022, EC 3.2.1.52). Catalysed by beta-N-acetylhexosaminidase: Lcho_0593, Lcho_0807.
alpha-D-Glucose 6-phosphate <=> beta-D-Fructose 6-phosphate (R02740, EC 5.3.1.9). Catalysed by glucose-6-phosphate isomerase: Lcho_3385.
alpha-D-Glucose 6-phosphate <=> D-Fructose 6-phosphate (R13199, EC 5.3.1.9). Catalysed by glucose-6-phosphate isomerase: Lcho_3385.
D-Glucose 1-phosphate <=> ADP-glucose. ATP + D-Glucose 1-phosphate <=> Diphosphate + ADP-glucose (R00948, EC 2.7.7.27). Catalysed by glucose-1-phosphate adenylyltransferase: Lcho_1889.
D-Glucose 1-phosphate => dTDP-glucose. dTTP + D-Glucose 1-phosphate <=> Diphosphate + dTDP-glucose (R02328, EC 2.7.7.24). Catalysed by glucose-1-phosphate thymidylyltransferase: Lcho_0621.
D-Mannose => D-Mannose 6-phosphate. Protein N(pi)-phospho-L-histidine + D-Mannose <=> Protein histidine + D-Mannose 6-phosphate (R02630, EC 2.7.1.191). Catalysed by mannose PTS system EIIA component: Lcho_1030.
D-Fructose => D-Fructose 6-phosphate. ATP + D-Fructose <=> ADP + D-Fructose 6-phosphate (R00760, EC 2.7.1.4). Catalysed by fructokinase: Lcho_2220.

Name of this pathway: Amino sugar and nucleotide sugar metabolism - Leptothrix cholodnii
KEGG pathway lch00520
Class: Metabolism > Glycan biosynthesis and metabolism

Modules complete in this genome
UDP-Glc biosynthesis, Glc => UDP-Glc (M00549)
UDP-Gal biosynthesis, Gal => UDP-Gal (M00554)
UDP-GlcNAc biosynthesis, prokaryotes, Fru-6P => UDP-GlcNAc (M00909)
UDP-MurNAc biosynthesis, Fru-6P => UDP-MurNAc (M00995)
UDP-GlcA/GalA biosynthesis, UDP-Glc => UDP-GlcA => UDP-GalA (M00999)
UDP-MurNAc biosynthesis, anhMurNAc => UDP-MurNAc (M00996)
GDP-Man biosynthesis, Fru-6P => GDP-Man (M01000)
